Pentose phosphate pathway in Planomicrobium soli

Class: Carbohydrate degradation. Proteins placed by automatic annotation (unreviewed entries).

Sub-pathway: D-glyceraldehyde 3-phosphate and beta-D-fructose 6-phosphate from D-ribose 5-phosphate and D-xylulose 5-phosphate (non-oxidative stage)
Step 2 of 3: transaldolase (EC 2.2.1.2). Genes: tal (B0H99_10474, A0A2P8H335)
  D-sedoheptulose 7-phosphate + D-glyceraldehyde 3-phosphate = D-erythrose 4-phosphate + beta-D-fructose 6-phosphate [RHEA:17053]

Sub-pathway: D-ribulose 5-phosphate from D-glucose 6-phosphate (oxidative stage)
Step 1 of 3: glucose-6-phosphate dehydrogenase (NADP(+)) (EC 1.1.1.49); glucose-6-phosphate dehydrogenase [NAD(P)(+)] (EC 1.1.1.363). Genes: zwf (B0H99_10969, A0A2P8GK56)
  D-glucose 6-phosphate + NADP(+) = 6-phospho-D-glucono-1,5-lactone + NADPH + H(+) [RHEA:15841]
Step 3 of 3: phosphogluconate dehydrogenase (NADP(+)-dependent, decarboxylating) (EC 1.1.1.44). Genes: B0H99_10968 (A0A2P8GK54)
  6-phospho-D-gluconate + NADP(+) = D-ribulose 5-phosphate + CO2 + NADPH [RHEA:10116]
